Organism: Oricola thermophila MEBiC13590, genome GCF_013358405.1 (Alphaproteobacteria); 6 of 8 orthologous groups of one pathway present.

- Zwf, Glucose-6-phosphate dehydrogenase (COG0364; EC 1.1.1.49): HTY61_RS12920 (WP_175277187.1, 489 aa)
- Pgl, 6-phosphogluconolactonase (COG0363; EC 3.1.1.31): HTY61_RS12925 (WP_175277188.1, 237 aa), HTY61_RS17260 (WP_175277960.1, 283 aa)
- Rpe, Ribulose-5-phosphate 3-epimerase (COG0036; EC 5.1.3.1): HTY61_RS03590 (WP_175275516.1, 227 aa)
- RpiA, Ribose 5-phosphate isomerase A (COG0120; EC 5.3.1.6): HTY61_RS03805 (WP_175275551.1, 238 aa)
- TktA, Transketolase (COG0021; EC 2.2.1.1): HTY61_RS19265 (WP_175278327.1, 667 aa)
- TalB, Transaldolase (COG0176; EC 2.2.1.2): HTY61_RS16730 (WP_175277872.1, 217 aa)
Not found in this genome: Gnd (COG0362), RpiB (COG0698)

Pathway or system: Pentose phosphate pathway.
